# Phenylalanine, tyrosine and tryptophan biosynthesis - Thermococcus camini
KEGG pathway tcq00400
Organism: Thermococcus camini (Prokaryotes > Archaea > Methanobacteriota > Thermococcus)
Projected from a reference pathway through KEGG orthologs, so not all of it need apply to this organism.
Class: Metabolism > Amino acid metabolism

[Reactions]
* Indoleglycerol phosphate <=> L-Tryptophan. L-Serine + Indoleglycerol phosphate <=> L-Tryptophan + D-Glyceraldehyde 3-phosphate + H2O (R02722, EC 4.2.1.20). Catalysed by tryptophan synthase beta chain: trpB (TIRI35C_0518).
* Phenylpyruvate <=> L-Phenylalanine. L-Phenylalanine + 2-Oxoglutarate <=> Phenylpyruvate + L-Glutamate (R00694, EC 2.6.1.1, 2.6.1.9). Catalysed by aspartate aminotransferase: aspC (TIRI35C_1690); histidinol-phosphate aminotransferase: TIRI35C_1078.
* 3-(4-Hydroxyphenyl)pyruvate <=> L-Tyrosine. L-Tyrosine + 2-Oxoglutarate <=> 3-(4-Hydroxyphenyl)pyruvate + L-Glutamate (R00734, EC 2.6.1.1, 2.6.1.9). Catalysed by aspartate aminotransferase: aspC; histidinol-phosphate aminotransferase: TIRI35C_1078.
* Indoleglycerol phosphate <=> Indole. Indoleglycerol phosphate <=> Indole + D-Glyceraldehyde 3-phosphate (R02340, EC 4.2.1.20). Catalysed by tryptophan synthase beta chain: trpB.
* Indole => L-Tryptophan. L-Serine + Indole <=> L-Tryptophan + H2O (R00674, EC 4.2.1.20). Catalysed by tryptophan synthase beta chain: trpB.
